Cysteine biosynthesis in Candidatus Pristimantibacillus lignocellulolyticus

Genome GCA_023639215.1 (Bacilli); 7 of 8 orthologous groups present.

- MET3, Sulfate adenylyltransferase small subunit (COG2046; EC 2.7.7.4): NAG76_08360 (URN96226.1, 387 aa)
- CysC, Adenylylsulfate kinase (COG0529; EC 2.7.1.25): NAG76_05740 (URN95746.1, 180 aa)
- CysH, Phosphoadenylyl sulfate (PAPS) reductase (COG0175; EC 1.8.4.8): NAG76_08355 (URN96225.1, 231 aa)
- CysJ, Sulfite reductase alpha subunit (flavoprotein) (COG0369; EC 1.8.1.2): NAG76_03000 (URN95243.1, 612 aa)
- CysI, Sulfite reductase beta subunit (hemoprotein) (COG0155; EC 1.8.1.2): NAG76_02995 (URN95242.1, 579 aa)
- CysE, Serine acetyltransferase (COG1045; EC 2.3.1.30): NAG76_03635 (URN95364.1, 231 aa), NAG76_08035 (URN96164.1, 215 aa)
- CysK, Cysteine synthase (COG0031; EC 2.5.1.47): NAG76_07155 (URN96004.1, 312 aa), NAG76_13215 (URN92805.1, 305 aa), NAG76_22785 (URN94607.1, 314 aa)
Not found in this genome: CysN (COG2895)
